Efferocytosis - Sphingobium xenophagum
KEGG pathway shyd04148
Organism: Sphingobium xenophagum (Prokaryotes > Bacteria > Alphaproteobacteria > Sphingobium)
Derived from the reference map by orthology, which does not show that the pathway is active here.
Class: Cellular Processes > Transport and catabolism

## Genes
* CJD35_12845: type III PLP-dependent enzyme [K01581; EC 4.1.1.17]
* petA (CJD35_02985): ubiquinol-cytochrome c reductase iron-sulfur subunit [K00411; EC 7.1.1.8]
